DNA damage response > DNA repair polymerase activities > DNA polymerase kappa (POLK)
Beta vulgaris, MapMan bin assignment (PLAZA 5.0)

Identifier: 14.2.3
Parent bin: DNA damage response > DNA repair polymerase activities

Genes assigned to this bin (1):
- EL10Ac9g22200
